A KEGG organism pathway
Organism: Candidatus Lucifugimonas marina (Prokaryotes > Bacteria > Chloroflexota > Lucifugimonas)
Derived from the reference map by orthology, which does not show that the pathway is active here.
Only part of this genome's gene assignments is listed here.

## Reaction sequence 1 (genes listed for only part of it)
(1) beta-D-Glucose 6-phosphate => D-Glucono-1,5-lactone 6-phosphate. beta-D-Glucose 6-phosphate + NAD+ <=> D-Glucono-1,5-lactone 6-phosphate + NADH + H+ (R10907, EC 1.1.1.388). Catalysed by NAD+ dependent glucose-6-phosphate dehydrogenase: GKN94_13395.
(2) D-Glucono-1,5-lactone 6-phosphate => 6-Phospho-D-gluconate. Reaction R02035.
(3) 6-Phospho-D-gluconate => D-Ribulose 5-phosphate. 6-Phospho-D-gluconate + NADP+ <=> D-Ribulose 5-phosphate + CO2 + NADPH + H+ (R01528, EC 1.1.1.44). Catalysed by 6-phosphogluconate dehydrogenase: gnd (GKN94_08075). Alternatively: 6-Phospho-D-gluconate + NAD+ <=> D-Ribulose 5-phosphate + CO2 + NADH + H+ (R10221, EC 1.1.1.343). Catalysed by 6-phosphogluconate dehydrogenase: gnd.
(4) D-Ribulose 5-phosphate <=> D-Xylulose 5-phosphate (R01529, EC 5.1.3.1). Catalysed by ribulose-phosphate 3-epimerase: rpe (GKN94_01105).
(5) From the product of step 3: D-Ribulose 5-phosphate <=> D-Ribose 5-phosphate. D-Ribose 5-phosphate <=> D-Ribulose 5-phosphate (R01056, EC 5.3.1.6). Catalysed by ribose 5-phosphate isomerase B: rpiB (GKN94_08050), rpiB (GKN94_14120).
(6) D-Ribose 5-phosphate + D-Xylulose 5-phosphate <=> Sedoheptulose 7-phosphate + D-Glyceraldehyde 3-phosphate. Reaction R01641.
(7) Sedoheptulose 7-phosphate + D-Glyceraldehyde 3-phosphate <=> D-Erythrose 4-phosphate + D-Fructose 6-phosphate. Reaction R08575.
(8) D-Erythrose 4-phosphate + D-Xylulose 5-phosphate <=> D-Fructose 6-phosphate + D-Glyceraldehyde 3-phosphate. Reaction R01067.
(9) D-Fructose 6-phosphate <=> alpha-D-Glucose 6-phosphate. Reaction R13199.
(10) alpha-D-Glucose 6-phosphate <=> beta-D-Glucose 6-phosphate. Reaction R02739.

## Further reactions
  D-Fructose 6-phosphate => D-Fructose 1,6-bisphosphate. ATP + D-Fructose 6-phosphate <=> ADP + D-Fructose 1,6-bisphosphate (R00756, EC 2.7.1.11). Catalysed by ATP-dependent phosphofructokinase / diphosphate-dependent phosphofructokinase: GKN94_04715.
  D-Ribose 5-phosphate <=> 5-Phospho-alpha-D-ribose 1-diphosphate. ATP + D-Ribose 5-phosphate <=> AMP + 5-Phospho-alpha-D-ribose 1-diphosphate (R01049, EC 2.7.6.1). Catalysed by ribose-phosphate pyrophosphokinase: prs (GKN94_05155).
  2-Dehydro-3-deoxy-D-gluconate => 2-Dehydro-3-deoxy-6-phospho-D-gluconate. ATP + 2-Dehydro-3-deoxy-D-gluconate <=> ADP + 2-Dehydro-3-deoxy-6-phospho-D-gluconate (R01541, EC 2.7.1.45). Catalysed by 2-dehydro-3-deoxygluconokinase: GKN94_00550.
  D-Fructose 6-phosphate <=> D-Fructose 1,6-bisphosphate. Diphosphate + D-Fructose 6-phosphate <=> Orthophosphate + D-Fructose 1,6-bisphosphate (R00764, EC 2.7.1.90). Catalysed by ATP-dependent phosphofructokinase / diphosphate-dependent phosphofructokinase: GKN94_04715.
  D-Gluconic acid => 6-Phospho-D-gluconate. ATP + D-Gluconic acid <=> ADP + 6-Phospho-D-gluconate (R01737, EC 2.7.1.12). Catalysed by gluconokinase: GKN94_08085.
  D-Glucono-1,5-lactone => D-Gluconic acid. D-Glucono-1,5-lactone + H2O <=> D-Gluconic acid (R01519, EC 3.1.1.17). Catalysed by gluconolactonase: GKN94_11280.

This pathway is Pentose phosphate pathway - Candidatus Lucifugimonas marina.
KEGG pathway lmaj00030
Class: Metabolism > Carbohydrate metabolism

The pentose phosphate pathway is a process of glucose turnover that produces NADPH as reducing equivalents and pentoses as essential parts of nucleotides. There are two different phases in the pathway. One is irreversible oxidative phase in which glucose-6P is converted to ribulose-5P by oxidative decarboxylation, and NADPH is generated. The other is reversible non-oxidative phase in which phosphorylated sugars are interconverted to generate xylulose-5P, ribulose-5P, and ribose-5P. Phosphoribosyl pyrophosphate (PRPP) formed from ribose-5P is an activated compound used in the biosynthesis of histidine and purine/pyrimidine nucleotides. This pathway map also shows the Entner-Doudoroff pathway where 6-P-gluconate is dehydrated and then cleaved into pyruvate and glyceraldehyde-3P.

## Modules complete in this genome
  PRPP biosynthesis, ribose-5P => PRPP (M00005)
  Pentose phosphate pathway, non-oxidative phase, fructose-6P => ribose-5P (M00007)
